A KEGG organism pathway
Organism: Lysobacter enzymogenes M497-1 (Prokaryotes > Bacteria > other Gammaproteobacteria > Lysobacter)
Genes are placed on KEGG's reference pathway by orthology. The organism may not use every step.

[Genes]
  LEN_1843: DNA mismatch repair protein MutS [K03555]
  LEN_1890: DNA mismatch repair protein MutL [K03572]
  LEN_3938: conserved hypothetical protein [K03657; EC 5.6.2.4]
  uvrD (LEN_4574): DNA-dependent helicase II [K03657; EC 5.6.2.4]
  LEN_2354: exodeoxyribonuclease I [K01141; EC 3.1.11.1]
  xseA (LEN_3231): exodeoxyribonuclease VII large subunit [K03601; EC 3.1.11.6]
  xseB (LEN_1721): exodeoxyribonuclease VII small subunit [K03602; EC 3.1.11.6]
  recJ (LEN_2805): single-stranded-DNA-specific exonuclease RecJ [K07462; EC 3.1.-.-]
  LEN_1414: single-strand DNA-binding protein [K03111]
  dnaE (LEN_1727): DNA polymerase III subunit alpha [K02337; EC 2.7.7.7]
  dnaN (LEN_0002): DNA polymerase III subunit beta [K02338; EC 2.7.7.7]
  dnaZX (LEN_3291): DNA polymerase III subunits gamma and tau [K02343; EC 2.7.7.7]
  holA (LEN_1686): DNA polymerase III subunit delta [K02340; EC 2.7.7.7]
  holB (LEN_3267): DNA polymerase III subunit delta' [K02341; EC 2.7.7.7]
  dnaQ (LEN_3306): DNA polymerase III subunit epsilon [K02342; EC 2.7.7.7]
  holC (LEN_0997): DNA polymerase III subunit chi [K02339; EC 2.7.7.7]
  ligA (LEN_2273): DNA ligase (NAD+) [K01972; EC 6.5.1.2]

The pathway described above: Mismatch repair - Lysobacter enzymogenes M497-1
KEGG pathway lem03430
Class: Genetic Information Processing > Replication and repair
